Organism: Acidisoma PAMC 29798, genome GCF_030252425.1 (Alphaproteobacteria); 7 of 8 orthologous groups of one pathway present.

- PlsC, 1-acyl-sn-glycerol-3-phosphate acyltransferase (COG0204; EC 2.3.1.51): QP803_RS02865 (WP_284946169.1, 283 aa), QP803_RS16080 (WP_284944481.1, 1117 aa), QP803_RS19840 (WP_284945195.1, 267 aa), QP803_RS20070 (WP_284945234.1, 1143 aa)
- CdsA, CDP-diglyceride synthetase (COG0575; EC 2.7.7.41): QP803_RS12820 (WP_284943864.1, 285 aa)
- Cls, Phosphatidylserine/phosphatidylglycerophosphate/cardiolipin synthase (COG1502; EC 2.7.8.8): QP803_RS03560 (WP_284946300.1, 472 aa), QP803_RS16695 (WP_284944601.1, 336 aa)
- Psd, Phosphatidylserine decarboxylase (COG0688; EC 4.1.1.65): QP803_RS20920 (WP_284945398.1, 239 aa)
- PgsA, Phosphatidylglycerophosphate synthase (COG0558; EC 2.7.8.5): QP803_RS01125 (WP_284945845.1, 205 aa)
- PgpA, Phosphatidylglycerophosphatase A (COG1267; EC 3.1.3.27): QP803_RS00665 (WP_284945762.1, 155 aa)
- PgpB, Membrane-associated phospholipid phosphatase (COG0671; EC 3.1.3.27): QP803_RS04710 (WP_284946550.1, 238 aa), QP803_RS20395 (WP_284945302.1, 455 aa), QP803_RS21390 (WP_284945509.1, 239 aa)
Not found in this genome: PlsB (COG2937)

Pathway or system: Phospholipid biosynthesis.
